Transport, Outer Membrane in Paraburkholderia megapolitana LMG 23650
Subsystem of EMBL GEMs Paraburkholderia megapolitana LMG 23650, a genome-scale metabolic model of Paraburkholderia megapolitana LMG 23650. It holds 26 reactions and 11 genes.
The model file names no subsystems; reactions are grouped by the subsystem or pathway that their identifiers have in BiGG, VMH, KEGG or MetaCyc, so a group may be only a fragment of its pathway.

1. 1,4-alpha-D-glucan transport via diffusion (extracellular to periplasm) irreversible (14GLUCANtexi), EC 2.4.1.161
   1,4-alpha-D-glucan [extracellular space] → 1,4-alpha-D-glucan [periplasm]
   Genes: WP_091008679.1

2. Ketogluconate transport via diffusion  extracellular to periplasm (2DHGLCNtex)
   2-Dehydro-D-gluconate [extracellular space] ⇌ 2-Dehydro-D-gluconate [periplasm]

3. 3,4DHBZt2 (3_4DHBZt2)
   3,4-Dihydroxybenzoate [extracellular space] ⇌ 3,4-Dihydroxybenzoate [periplasm]
   Genes: WP_091011897.1

4. 3OXOADPt LPAREN ex RPAREN (3OXOADPt_ex)
   3-Oxoadipate [extracellular space] ⇌ 3-Oxoadipate [periplasm]

5. 4-hydroxybenzaldehyde transport via diffusion (extracellular to periplasm) (4HBALDtex)
   4-Hydroxybenzaldehyde [extracellular space] ⇌ 4-Hydroxybenzaldehyde [periplasm]
   Genes: WP_091010849.1

6. 4-Hydroxybenzoate transport (extracellular) (4HBZtex)
   4-Hydroxybenzoate [extracellular space] ⇌ 4-Hydroxybenzoate [periplasm]
   Genes: WP_091010849.1

7. Adenosine transport via diffusion (extracellular to periplasm) (ADNtex)
   Adenosine [extracellular space] ⇌ Adenosine [periplasm]
   Genes: WP_091014968.1

8. Arsenate transporter (extracellular to periplasm) (ASO4tex)
   Arsenate [extracellular space] ⇌ Arsenate [periplasm]
   Genes: WP_091010849.1

9. Benzaldehyde transport via diffusion (Extra-organism to periplasm) (BZALtex)
   Benzaldehyde [periplasm] ⇌ Benzaldehyde [extracellular space]
   Genes: WP_091010849.1

10. Benzoate transport via diffusion (extracellular to periplasm) (BZtex)
   Benzoate [extracellular space] ⇌ Benzoate [periplasm]
   Genes: WP_091010849.1

11. CHOLS LPAREN ex RPAREN (CHOLS_ex)
   Choline sulfate [extracellular space] ⇌ Choline sulfate [periplasm]
   Genes: WP_091011504.1

12. Cromate transport via diffusion (extracellular to periplasm) (CRO4tex)
   Chromate [extracellular space] ⇌ Chromate [periplasm]
   Genes: WP_091010849.1

13. Guanine transport via diffusion (extracellular to periplasm) (GUAtex)
   Guanine [extracellular space] ⇌ Guanine [periplasm]
   Genes: WP_091010849.1 or WP_091014968.1

14. 4-hydroxyphenylacetate transport via diffusion (extracellular to periplasm) (HPAtex)
   4-Hydroxyphenylacetate [extracellular space] ⇌ 4-Hydroxyphenylacetate [periplasm]
   Genes: WP_091017101.1

15. Isobutyrate transport via diffusion (extracellular to periplasm) (IBTtex)
   Isobutyrate [extracellular space] ⇌ Isobutyrate [periplasm]
   Genes: WP_091010849.1

16. Inosine transport via diffusion (extracellular to periplasm) (INStex)
   Inosine [extracellular space] ⇌ Inosine [periplasm]
   Genes: WP_091014968.1

17. KDO(2)-lipid IV A transport via vector (periplasm to extracellular) (K2L4Atex)
   KDO(2)-lipid IV(A) [periplasm] → KDO(2)-lipid IV(A) [extracellular space]

18. MaltoseMaltotriose transport via diffusion (extracellular to periplasm) irreversible (MALTtexi)
   Maltose [extracellular space] → Maltose [periplasm]
   Genes: WP_091008679.1

19. Oxalate:Formate antiporter (extracellular to periplasm) (OXFOtex)
   Oxalate [extracellular space] ⇌ Oxalate [periplasm]
   Genes: WP_091010849.1

20. Toluene  outer membrane porin transport (TOLtex)
   Toluene [extracellular space] ⇌ Toluene [periplasm]
   Genes: WP_091010849.1

21. Uridine transport via diffusion (extracellular to periplasm) (URItex)
   Uridine [extracellular space] ⇌ Uridine [periplasm]
   Genes: WP_091014968.1

22. Vanillin transport via diffusion  extracellular to periplasm (VANLNtex)
   Vanillin [extracellular space] ⇌ Vanillin [periplasm]

23. Novobiocin transport via diffusion (extracellular to periplasm) (NOVBCNtex)
   Novobiocin [extracellular space] ⇌ Novobiocin [periplasm]
   Genes: none (spontaneous)

24. Novobiocin transport via TolC system (NOVBCNtpp)
   H+ [periplasm] + Novobiocin [periplasm] → H+ [cytosol] + Novobiocin [extracellular space]
   Genes: (WP_091011152.1 and WP_091011153.1 and WP_091014719.1) or (WP_091011152.1 and WP_091011153.1 and WP_091016158.1) or (WP_091011153.1 and WP_091014719.1 and WP_091017801.1)

25. Rifampin transport via diffusion (extracellular to periplasm) (RFAMPtex)
   Rifampin [extracellular space] ⇌ Rifampin [periplasm]
   Genes: none (spontaneous)

26. Rifampin transport via TolC system (RFAMPtpp)
   H+ [periplasm] + Rifampin [periplasm] → H+ [cytosol] + Rifampin [extracellular space]
   Genes: (WP_091011152.1 and WP_091011153.1 and WP_091014719.1) or (WP_091011152.1 and WP_091011153.1 and WP_091016158.1) or (WP_091011153.1 and WP_091014719.1 and WP_091017801.1)

Genes: WP_091008679.1, WP_091011897.1, WP_091010849.1, WP_091014968.1, WP_091011504.1, WP_091017101.1, WP_091011152.1, WP_091011153.1, WP_091014719.1, WP_091016158.1, WP_091017801.1